Glycerophospholipid metabolism in Aliivibrio sp.
Subsystem of Aliivibrio_sp__A10_bc56__testmultiplegenomes_RAST_fbamodel_SEED_model (TheMEMOLab/SalmonMicrobialGenomeAtlas_SMGA), a genome-scale metabolic model of Aliivibrio sp.. It holds 5 reactions and 5 genes.
The model file names no subsystems; reactions are grouped by the subsystem or pathway that their identifiers have in BiGG, VMH, KEGG or MetaCyc, so a group may be only a fragment of its pathway.

1. sn-Glycero-3-phosphocholine glycerophosphohydrolase, EC 3.1.4.2, 3.1.4.46
   H2O + Glycerophosphocholine => H+ + Glycerol-3-phosphate + Choline  (cytosol_0)
   Genes: Aliivibrio_sp._A10_bc56__testmultiplegenomes.RAST.CDS.3830

2. sn-Glycerol-3-phosphate:NADP+ 2-oxidoreductase, EC 1.1.1.94
   NADP + Glycerol-3-phosphate <=> NADPH + H+ + Glycerone-phosphate  (cytosol_0)
   Genes: Aliivibrio_sp._A10_bc56__testmultiplegenomes.RAST.CDS.841

3. sn-Glycerol-3-phosphate:NAD+ 2-oxidoreductase, EC 1.1.1.8, 1.1.1.94
   NAD + Glycerol-3-phosphate <=> NADH + H+ + Glycerone-phosphate  (cytosol_0)
   Genes: Aliivibrio_sp._A10_bc56__testmultiplegenomes.RAST.CDS.841

4. sn-Glycerol-3-phosphate:(acceptor) 2-oxidoreductase, EC 1.1.5.3, 1.1.99.5
   FAD + H+ + Glycerol-3-phosphate <=> Glycerone-phosphate + FADH2  (cytosol_0)
   Genes: Aliivibrio_sp._A10_bc56__testmultiplegenomes.RAST.CDS.3798 or Aliivibrio_sp._A10_bc56__testmultiplegenomes.RAST.CDS.3799 or Aliivibrio_sp._A10_bc56__testmultiplegenomes.RAST.CDS.3804

5. sn-Glycero-3-phosphoethanolamine glycerophosphohydrolase, EC 3.1.4.2, 3.1.4.46
   H2O + Glycerophosphoethanolamine => H+ + Glycerol-3-phosphate + Aminoethanol  (cytosol_0)
   Genes: Aliivibrio_sp._A10_bc56__testmultiplegenomes.RAST.CDS.3830

Genes: Aliivibrio_sp._A10_bc56__testmultiplegenomes.RAST.CDS.841, Aliivibrio_sp._A10_bc56__testmultiplegenomes.RAST.CDS.3798, Aliivibrio_sp._A10_bc56__testmultiplegenomes.RAST.CDS.3799, Aliivibrio_sp._A10_bc56__testmultiplegenomes.RAST.CDS.3804, Aliivibrio_sp._A10_bc56__testmultiplegenomes.RAST.CDS.3830